Organism: Aquitalea palustris. Proteins placed by automatic annotation (unreviewed entries).

Member: anhydro-N-acetylmuramic acid kinase (EC 2.7.1.170). Genes: anmK (EAY64_02695, A0A454JMU3)
  1,6-anhydro-N-acetyl-beta-muramate + ATP + H2O = N-acetyl-D-muramate 6-phosphate + ADP + H(+) [RHEA:24952]

Pathway: 1,6-anhydro-N-acetylmuramate degradation (amino-sugar metabolism) in Aquitalea palustris.
